# Folate biosynthesis - Halomonas kashgarensis
KEGG pathway hka00790
Organism: Halomonas kashgarensis (Prokaryotes > Bacteria > other Gammaproteobacteria > Halomonas)
Projected from a reference pathway through KEGG orthologs, so not all of it need apply to this organism.
Only part of this genome's gene assignments is listed here.
Class: Metabolism > Metabolism of cofactors and vitamins

PreQ1 biosynthesis, GTP => 7-Aminomethyl-7-deazaguanine (module M00988, partly present):
(1) GTP => Formamidopyrimidine nucleoside triphosphate. GTP + H2O <=> Formamidopyrimidine nucleoside triphosphate (R00428, EC 3.5.4.16). Catalysed by GTP cyclohydrolase IA: folE (R5M92_03455).
(2) Formamidopyrimidine nucleoside triphosphate => 2,5-Diaminopyrimidine nucleoside triphosphate. Formamidopyrimidine nucleoside triphosphate + H2O <=> 2,5-Diaminopyrimidine nucleoside triphosphate + Formate (R05046, EC 3.5.4.16). Catalysed by GTP cyclohydrolase IA: folE.
(3) 2,5-Diaminopyrimidine nucleoside triphosphate <=> 2,5-Diamino-6-(5'-triphosphoryl-3',4'-trihydroxy-2'-oxopentyl)-amino-4-oxopyrimidine (R05048, EC 3.5.4.16). Catalysed by GTP cyclohydrolase IA: folE.
(4) 2,5-Diamino-6-(5'-triphosphoryl-3',4'-trihydroxy-2'-oxopentyl)-amino-4-oxopyrimidine => 7,8-Dihydroneopterin 3'-triphosphate. 7,8-Dihydroneopterin 3'-triphosphate + H2O <=> 2,5-Diamino-6-(5'-triphosphoryl-3',4'-trihydroxy-2'-oxopentyl)-amino-4-oxopyrimidine (R04639, EC 3.5.4.16). Catalysed by GTP cyclohydrolase IA: folE.
(5) 7,8-Dihydroneopterin 3'-triphosphate => 6-Carboxy-5,6,7,8-tetrahydropterin. Reaction R09959.
(6) 6-Carboxy-5,6,7,8-tetrahydropterin => 7-Carboxy-7-carbaguanine. Reaction R10002.
(7) 7-Carboxy-7-carbaguanine => 7-Cyano-7-carbaguanine. 2 ATP + Ammonia + 7-Carboxy-7-carbaguanine <=> 2 AMP + 2 Diphosphate + 7-Cyano-7-carbaguanine (R09978, EC 6.3.4.20). Catalysed by 7-cyano-7-deazaguanine synthase: queC (R5M92_05470).
(8) 7-Cyano-7-carbaguanine => 7-Aminomethyl-7-carbaguanine. 7-Aminomethyl-7-carbaguanine + 2 NADP+ <=> 7-Cyano-7-carbaguanine + 2 NADPH + 2 H+ (R07605, EC 1.7.1.13). Catalysed by 7-cyano-7-deazaguanine reductase: queF (R5M92_02005).

Further reactions:
6-(Hydroxymethyl)-7,8-dihydropterin => Dihydropteroate. 6-(Hydroxymethyl)-7,8-dihydropterin + 4-Aminobenzoate <=> Dihydropteroate + H2O (R03066, EC 2.5.1.15). Catalysed by dihydropteroate synthase: folP (R5M92_13170).
6-Hydroxymethyl-7,8-dihydropterin diphosphate => Dihydropteroate. 6-Hydroxymethyl-7,8-dihydropterin diphosphate + 4-Aminobenzoate <=> Diphosphate + Dihydropteroate (R03067, EC 2.5.1.15). Catalysed by dihydropteroate synthase: folP.
GTP => 2,5-Diamino-6-(5-phospho-D-ribosylamino)pyrimidin-4(3H)-one. GTP + 4 H2O <=> Formate + 2,5-Diamino-6-(5-phospho-D-ribosylamino)pyrimidin-4(3H)-one + 2 Orthophosphate (R00425, EC 3.5.4.25). Catalysed by GTP cyclohydrolase II: ribA (R5M92_14865); 3,4-dihydroxy 2-butanone 4-phosphate synthase / GTP cyclohydrolase II: ribBA (R5M92_07565).
GTP => (8S)-3',8-Cyclo-7,8-dihydroguanosine 5'-triphosphate. GTP + S-Adenosyl-L-methionine + Reduced acceptor <=> (8S)-3',8-Cyclo-7,8-dihydroguanosine 5'-triphosphate + 5'-Deoxyadenosine + L-Methionine + Acceptor (R09394, EC 4.1.99.22). Catalysed by GTP 3',8-cyclase: moaA (R5M92_00715).
Chorismate => 4-Amino-4-deoxychorismate. Chorismate + L-Glutamine <=> 4-Amino-4-deoxychorismate + L-Glutamate (R01716, EC 2.6.1.85). Catalysed by para-aminobenzoate synthetase component I: pabB (R5M92_02545).
